L-homocysteine biosynthesis in Caenimonas sedimenti

Class: Amino-acid biosynthesis. Proteins placed by automatic annotation (unreviewed entries).

Sub-pathway: L-homocysteine from S-adenosyl-L-homocysteine
Step 1 of 1: adenosylhomocysteinase (EC 3.13.2.1). Genes: ahcY (FN976_13335, A0A562ZQU8)
  S-adenosyl-L-homocysteine + H2O = L-homocysteine + adenosine [RHEA:21708]
